MapMan bin: Chromatin organisation > organelle machinery > plastid nucleoid-associated activities > DNA-binding factor (PEND)
Species: Brachypodium distachyon
Database: MapMan bin assignment (PLAZA 5.0)
Identifier: 12.6.2.1
Parent bin: Chromatin organisation > organelle machinery > plastid nucleoid-associated activities

Genes assigned to this bin (1):
- LOC100838408 (uncharacterized LOC100838408)
